NADH dehydrogenase in Magnetospirillum magneticum AMB-1

Genome GCF_000009985.1 (Alphaproteobacteria); 15 of 15 orthologous groups present.

- NuoB, NADH:ubiquinone oxidoreductase 20 kD subunit (chain B) or related Fe-S oxidoreductase (COG0377; EC 7.1.1.2): AMB_RS14005 (WP_043744587.1, 188 aa)
  a ubiquinone + NADH + 5 H(+)(in) = a ubiquinol + NAD(+) + 4 H(+)(out)
- NuoD, NADH:ubiquinone oxidoreductase 49 kD subunit (chain D) (COG0649; EC 7.1.1.2): AMB_RS13995 (WP_011385162.1, 392 aa)
  a ubiquinone + NADH + 5 H(+)(in) = a ubiquinol + NAD(+) + 4 H(+)(out)
- NuoK, NADH:ubiquinone oxidoreductase subunit 11 or 4L (chain K) (COG0713; EC 7.1.1.2): AMB_RS13960 (WP_011385156.1, 103 aa)
  a ubiquinone + NADH + 5 H(+)(in) = a ubiquinol + NAD(+) + 4 H(+)(out)
- NuoA, NADH:ubiquinone oxidoreductase subunit 3 (chain A) (COG0838; EC 7.1.1.2): AMB_RS14010 (WP_011385165.1, 121 aa)
  a ubiquinone + NADH + 5 H(+)(in) = a ubiquinol + NAD(+) + 4 H(+)(out)
- NuoJ, NADH:ubiquinone oxidoreductase subunit 6 (chain J) (COG0839; EC 7.1.1.2): AMB_RS13965 (WP_011385157.1, 202 aa)
  a ubiquinone + NADH + 5 H(+)(in) = a ubiquinol + NAD(+) + 4 H(+)(out)
- NuoC, NADH:ubiquinone oxidoreductase 27 kD subunit (chain C) (COG0852; EC 7.1.1.2): AMB_RS14000 (WP_011385163.1, 199 aa)
  a ubiquinone + NADH + 5 H(+)(in) = a ubiquinol + NAD(+) + 4 H(+)(out)
- NuoH, NADH:ubiquinone oxidoreductase subunit 1 (chain H) (COG1005; EC 7.1.1.2): AMB_RS13975 (WP_011385158.1, 341 aa)
  a ubiquinone + NADH + 5 H(+)(in) = a ubiquinol + NAD(+) + 4 H(+)(out)
- NuoN, NADH:ubiquinone oxidoreductase subunit 2 (chain N) (COG1007; EC 7.1.1.2): AMB_RS13945 (WP_011385153.1, 487 aa)
  a ubiquinone + NADH + 5 H(+)(in) = a ubiquinol + NAD(+) + 4 H(+)(out)
- NuoM, NADH:ubiquinone oxidoreductase subunit 4 (chain M) (COG1008; EC 7.1.1.2): AMB_RS13950 (WP_011385154.1, 504 aa)
  a ubiquinone + NADH + 5 H(+)(in) = a ubiquinol + NAD(+) + 4 H(+)(out)
- NuoL, Membrane H+-translocase/NADH:ubiquinone oxidoreductase subunit 5 (chain L)/Multisubunit Na+/H+ antiporter, MnhA subunit (COG1009; EC 7.1.1.2): AMB_RS13955 (WP_011385155.1, 642 aa)
  a ubiquinone + NADH + 5 H(+)(in) = a ubiquinol + NAD(+) + 4 H(+)(out)
- NuoG, NADH dehydrogenase/NADH:ubiquinone oxidoreductase 75 kD subunit (chain G) (COG1034; EC 7.1.1.2): AMB_RS13980 (WP_011385159.1, 690 aa), AMB_RS17170 (WP_011385754.1, 256 aa)
  a ubiquinone + NADH + 5 H(+)(in) = a ubiquinol + NAD(+) + 4 H(+)(out)
- NuoI, Formate hydrogenlyase subunit 6/NADH:ubiquinone oxidoreductase 23 kD subunit (chain I) (COG1143; EC 7.1.1.2): AMB_RS00895 (WP_011382623.1, 393 aa), AMB_RS05420 (WP_011383473.1, 99 aa), AMB_RS07890 (WP_011383975.1, 99 aa), AMB_RS10800 (WP_011384536.1, 79 aa), AMB_RS13410 (WP_011385045.1, 669 aa), AMB_RS13540 (WP_148207407.1, 166 aa), AMB_RS13970 (WP_008617495.1, 162 aa), AMB_RS15510 (WP_011385456.1, 254 aa)
  a ubiquinone + NADH + 5 H(+)(in) = a ubiquinol + NAD(+) + 4 H(+)(out)
- NuoF, NADH:ubiquinone oxidoreductase, NADH-binding 51 kD subunit (chain F) (COG1894; EC 7.1.1.2): AMB_RS00860 (WP_043743056.1, 530 aa), AMB_RS13985 (WP_011385160.1, 427 aa), AMB_RS17165 (WP_050750753.1, 619 aa)
  a ubiquinone + NADH + 5 H(+)(in) = a ubiquinol + NAD(+) + 4 H(+)(out)
- NuoE, NADH:ubiquinone oxidoreductase 24 kD subunit (chain E) (COG1905; EC 7.1.1.2): AMB_RS00860 (WP_043743056.1, 530 aa), AMB_RS13990 (WP_011385161.1, 202 aa), AMB_RS17165 (WP_050750753.1, 619 aa)
  a ubiquinone + NADH + 5 H(+)(in) = a ubiquinol + NAD(+) + 4 H(+)(out)
- NDUFA12, NADH:ubiquinone oxidoreductase NDUFA12 subunit (Leigh syndrome) (COG3761): AMB_RS13805 (WP_043744569.1, 116 aa)
